Organism: Cyanidioschyzon merolae
Source: MapMan bin assignment (Mercator4 X4, Ensembl Plants 39)

Genes assigned to this bin (1):
- CYME_CMM261C (cation-transporting ATPase)

MapMan bin: Solute transport > primary active transport > P-type ATPase superfamily > P5 family > MIA P5-type cation-transporting ATPase
Identifier: 24.1.2.5.1
Parent bin: Solute transport > primary active transport > P-type ATPase superfamily > P5 family
